A KEGG organism pathway
Organism: Chlamydia suis (Prokaryotes > Bacteria > Chlamydiota > Chlamydia)
Derived from the reference map by orthology, which does not show that the pathway is active here.

## Reactions
* Cys-Gly => Glycine + L-Cysteine. Cys-Gly + H2O <=> L-Cysteine + Glycine (R00899, EC 3.4.11.1). Catalysed by leucyl aminopeptidase: pepA (Chls_341).
* R-S-Cysteinylglycine => S-Substituted L-cysteine + Glycine. R-S-Cysteinylglycine + H2O <=> S-Substituted L-cysteine + Glycine (R04951, EC 3.4.11.1). Catalysed by leucyl aminopeptidase: pepA.
* NADP+ => NADPH. 6-Phospho-D-gluconate + NADP+ <=> D-Ribulose 5-phosphate + CO2 + NADPH + H+ (R01528, EC 1.1.1.44). Catalysed by 6-phosphogluconate dehydrogenase: gnd (Chls_359).
* NADP+ => NADPH. beta-D-Glucose 6-phosphate + NADP+ <=> D-Glucono-1,5-lactone 6-phosphate + NADPH + H+ (R02736, EC 1.1.1.363, 1.1.1.49). Catalysed by glucose-6-phosphate 1-dehydrogenase: zwf (Chls_495).

## Compounds on the reference map, across all species
NADPH; NADP+; Acetyl-CoA; L-Glutamate; Glycine; Glutathione; Ascorbate; L-Ornithine; L-Cysteine; Glutathione disulfide; Putrescine; L-Amino acid; Spermidine; gamma-L-Glutamyl-L-cysteine; Spermine; RX; Cys-Gly; Cadaverine; 5-Oxoproline; Trypanothione; R-S-Glutathione; Trypanothione disulfide; Bis-gamma-glutamylcystine; (5-L-Glutamyl)-L-amino acid; Dehydroascorbate; S-Substituted L-cysteine; S-Substituted N-acetyl-L-cysteine; R-S-Cysteinylglycine; Glutathionylspermidine; Glutathionylspermine; Bis(glutathionyl)spermine; Bis(glutathionyl)spermine disulfide; Aminopropylcadaverine; Glutathionylaminopropylcadaverine; Homotrypanothione; Homotrypanothione disulfide; Tryparedoxin; Tryparedoxin disulfide

The pathway described above: Glutathione metabolism - Chlamydia suis
KEGG pathway csui00480
Class: Metabolism > Metabolism of other amino acids

## Related pathways
* Alanine, aspartate and glutamate metabolism; Cysteine and methionine metabolism
